N-acetylneuraminate degradation in Mycobacterium adipatum

Class: Amino-sugar metabolism. Proteins placed by automatic annotation (unreviewed entries).

Sub-pathway: D-fructose 6-phosphate from N-acetylneuraminate
Step 5 of 5: glucosamine-6-phosphate deaminase (EC 3.5.99.6). Genes: nagB (A7U43_21530, A0A172UQP9)
  alpha-D-glucosamine 6-phosphate + H2O = beta-D-fructose 6-phosphate + NH4(+) [RHEA:12172]
